Root angle formation: elongation and curvature response

Organism: Camelina sativa
Source: Plant Reactome R-CST-9916190; GO: gravitropism (GO:0009630)

Inferred computationally, by protein orthology, from the curated rice pathway; names of forms and residue numbers follow that pathway's proteins.

Part of: Root gravitropism
Contains the pathways:
- Reactive oxygen species (ROS) homeostasis

Steps (the source gives no order; links and order are inferred where one step's product is used by another):

Step 1. transport of OsEGT2 from cytosol to nucleus
Inputs: Homologues of OsEGT2 [cytosol]
Outputs: Homologues of OsEGT2 [nucleoplasm]
Where:
  Homologues of OsEGT2 = any of LOC104764503, LOC104738697, LOC104744971
Next: step 2, step 3

Step 2. Interaction between OsEGT2 and OsGXM
Inputs: Homologues of OsEGT2 + Homologues of OsGXM
Outputs: OsEGT2-OsGXM
Location: nucleoplasm
Where:
  Homologues of OsGXM = any of Csa13g047020, LOC104777381, LOC104751003, Csa17g013090, Csa02g026920, Csa14g011020, LOC104707287, LOC104741958, LOC104701823, LOC104712730
  OsEGT2-OsGXM = complex of Homologues of OsEGT2, Homologues of OsGXM

Step 3. Oligomerization of OsEGT2
Inputs: 8 Homologues of OsEGT2
Outputs: EGT2TF complex
Location: nucleoplasm
Where:
  EGT2TF complex = complex of 8 Homologues of OsEGT2

Step 4. Expression of OsDrAp2
Outputs: Homologues of OsDrAp2
Location: nucleoplasm
Where:
  Homologues of OsDrAp2 = any of LOC104708398, Csa01g013550, Csa15g016340, LOC104765013, LOC104772148

Step 5. phosphorylation of OsEGT2
Inputs: Homologues of OsEGT2 + ATP
Outputs: ADP + Homologues of OsEGT2-Phosphorylated + H+
Location: cytosol
Catalysed by: Homologues of CPK3 [plasma membrane], obsolete calcium-dependent protein kinase activity
Where:
  Homologues of OsEGT2-Phosphorylated = any of phospho-Csa19g011530 (LOC104764503), phospho-Csa01g008820 (LOC104738697), phospho-Csa15g009510 (LOC104744971)
  phospho-Csa19g011530 (LOC104764503): with O-phospho-L-serine
  phospho-Csa01g008820 (LOC104738697): with O-phospho-L-serine
  phospho-Csa15g009510 (LOC104744971): with O-phospho-L-serine
  Homologues of CPK3 = any of CPK3 (LOC104781023), CPK3 (LOC104791431), CPK3 (Csa04g037670)

Step 6. cell wall loosening by expansins
Inputs: Cell Wall Martix [plant-type cell wall]
Outputs: XXXG xyloglucan [Golgi lumen] + (1,4-beta-D-glucan) [plant-type cell wall]
Catalysed by: Homologues of OsEXPA3 [extracellular region], structural constituent of cell wall
Where:
  XXXG xyloglucan = XXXG xylogulcan
  Homologues of OsEXPA3 = any of OsEXPA3 (LOC104737619), OsEXPA3 (EXPA17), OsEXPA3 (LOC104743112), OsEXPA3 (LOC104759667), OsEXPA3 (LOC104754201), OsEXPA3 (Csa08g052870)

Step 7. Expression of OsEGT1
Outputs: Homologues of OsEGT1
Location: nucleoplasm
Where:
  Homologues of OsEGT1 = any of OsEGT1 (LOC104758023), OsEGT1 (Csa19g057880), OsEGT1 (LOC104700333), OsEGT1 (LOC104777660), OsEGT1 (LOC104742240), OsEGT1 (Csa15g076840)

Participating genes (sub-pathways included) (65): Csa01g013550, Csa02g026920, Csa03g023050, Csa04g037670, Csa05g038540, Csa07g065570, Csa08g052870, Csa09g098880, Csa13g027890, Csa13g047020, Csa14g011020, Csa14g024570, Csa15g011050, Csa15g014520, Csa15g016340, Csa15g076840, Csa16g016990, Csa17g012580, Csa17g013090, Csa17g025020, Csa19g013100, Csa19g057880, EXPA17, LOC104699796, LOC104700333, LOC104700720, LOC104701823, LOC104705794, LOC104706631, LOC104707287, LOC104708398, LOC104712730, LOC104735536, LOC104737619, LOC104738697, LOC104739478, LOC104739498, LOC104741958, LOC104742240, LOC104743112, LOC104744241, LOC104744971, LOC104747469, LOC104751003, LOC104753071, LOC104754201, LOC104754395, LOC104755071, LOC104758023, LOC104759667, LOC104763840, LOC104764503, LOC104764814, LOC104765013, LOC104767095, LOC104767353, LOC104768098, LOC104769759, LOC104770686, LOC104772148, LOC104777381, LOC104777660, LOC104781023, LOC104791431, LOC104792033
Oryza sativa Japonica Group genes: CPK13, CPK5, RBOHE, RBOHF